CMP phosphorylation

Organism: Micromonas pusilla CCMP1545
Source: MpusillaCyc enzyme list, placed on PMN pathways by enzyme name (computationally predicted pathway/genome database)

Reactions in order:
1. ATP + CMP <=> ADP + CDP (EC 2.7.4.14, 2.7.4.25; RXN-11832)
   enzyme: CMP kinase, encoded by MICPUC2.EUGENE.0000031013, E_GW1.13.322.1
2. ATP + CDP => ADP + CTP (EC 2.7.4.6; CDPKIN-RXN)
   no enzyme is linked to this step in the database

Genes (2): MICPUC2.EUGENE.0000031013, E_GW1.13.322.1

Identifier: PWY-7205
Pathway class: Pyrimidine Nucleotide Salvage
Part of: superpathway of pyrimidine ribonucleosides salvage
Linked pathways: CMP -> pyrimidine ribonucleosides salvage I
Evidence in the reference record: experimental
